Organism: Oryza sativa Indica Group
Source: PlantRegMap
Method: promoter scan with the factor's binding motif, no further support

Genes with the motif in their promoter (878):
BGIOSGA019266, BGIOSGA025005, BGIOSGA033094, BGIOSGA007568, BGIOSGA020705, BGIOSGA024475, BGIOSGA030411, BGIOSGA011696, BGIOSGA000217, BGIOSGA022931, BGIOSGA029514, BGIOSGA037421, BGIOSGA020623, BGIOSGA010980, BGIOSGA011158, BGIOSGA025936, BGIOSGA004829, BGIOSGA003161, BGIOSGA035617, BGIOSGA010146, BGIOSGA018146, BGIOSGA011244, BGIOSGA036129, BGIOSGA033346, BGIOSGA010663,
BGIOSGA000738, BGIOSGA016114, BGIOSGA009231, BGIOSGA027574, BGIOSGA034564, BGIOSGA001328, BGIOSGA003751, BGIOSGA036991, BGIOSGA026959, BGIOSGA037767, BGIOSGA010326, BGIOSGA025219, BGIOSGA038803, BGIOSGA009337, BGIOSGA031182, BGIOSGA014536, BGIOSGA007548, BGIOSGA010475, BGIOSGA037063, BGIOSGA027371, BGIOSGA006169, BGIOSGA007596, BGIOSGA008625, BGIOSGA003798, BGIOSGA005088,
BGIOSGA007835, BGIOSGA030123, BGIOSGA025770, BGIOSGA008420, BGIOSGA005316, BGIOSGA034935, BGIOSGA032264, BGIOSGA032857, BGIOSGA031965, BGIOSGA014449, BGIOSGA025208, BGIOSGA023959, BGIOSGA031907, BGIOSGA010559, BGIOSGA027391, BGIOSGA013361, BGIOSGA005627, BGIOSGA014662, BGIOSGA016932, BGIOSGA033381, BGIOSGA023708, BGIOSGA000365, BGIOSGA029739, BGIOSGA037270, BGIOSGA032296,
BGIOSGA021102, BGIOSGA035718, BGIOSGA029425, BGIOSGA030499, BGIOSGA010608, BGIOSGA015329, BGIOSGA009057, BGIOSGA000426, BGIOSGA006128, BGIOSGA027744, BGIOSGA011721, BGIOSGA021452, BGIOSGA023343, BGIOSGA023317, BGIOSGA009642, BGIOSGA017298, BGIOSGA022679, BGIOSGA015084, BGIOSGA031413, BGIOSGA014196, BGIOSGA004058, BGIOSGA005281, BGIOSGA040474, BGIOSGA018141, BGIOSGA009674,
BGIOSGA022426, BGIOSGA025873, BGIOSGA027373, BGIOSGA023144, BGIOSGA034322, BGIOSGA027695, BGIOSGA027463, BGIOSGA031578, BGIOSGA019492, BGIOSGA009521, BGIOSGA038592, BGIOSGA028135, BGIOSGA033343, BGIOSGA020451, BGIOSGA012694, BGIOSGA002814, BGIOSGA014740, BGIOSGA003506, BGIOSGA013940, BGIOSGA036067, BGIOSGA030227, BGIOSGA024569, BGIOSGA018261, BGIOSGA019911, BGIOSGA000191,
BGIOSGA028340, BGIOSGA006392, BGIOSGA018137, BGIOSGA025621, BGIOSGA008221, BGIOSGA001694, BGIOSGA038253, BGIOSGA007560, BGIOSGA029323, BGIOSGA009810, BGIOSGA036896, BGIOSGA020367, BGIOSGA027985, BGIOSGA011697, BGIOSGA024887, BGIOSGA029339, BGIOSGA000600, BGIOSGA007491, BGIOSGA028164, BGIOSGA030107, BGIOSGA019146, BGIOSGA032385, BGIOSGA016227, BGIOSGA028292, BGIOSGA017738,
BGIOSGA028815, BGIOSGA025854, BGIOSGA003602, BGIOSGA026729, BGIOSGA020006, BGIOSGA000174, BGIOSGA019828, BGIOSGA001178, BGIOSGA032951, BGIOSGA012075, BGIOSGA021558, BGIOSGA003896, BGIOSGA033937, BGIOSGA010078, BGIOSGA025183, BGIOSGA033755, BGIOSGA018758, BGIOSGA033967, BGIOSGA024235, BGIOSGA002582, BGIOSGA037628, BGIOSGA027323, BGIOSGA010622, BGIOSGA037023, BGIOSGA035884,
BGIOSGA013587, BGIOSGA025767, BGIOSGA022836, BGIOSGA036851, BGIOSGA027033, BGIOSGA022696, BGIOSGA005517, BGIOSGA015622, BGIOSGA034733, BGIOSGA027360, BGIOSGA002851, BGIOSGA015776, BGIOSGA018168, BGIOSGA030538, BGIOSGA037716, BGIOSGA006610, BGIOSGA015004, BGIOSGA012757, BGIOSGA004248, BGIOSGA000215, BGIOSGA006520, BGIOSGA020831, BGIOSGA036722, BGIOSGA037967, BGIOSGA025974,
BGIOSGA002396, BGIOSGA036321, BGIOSGA000900, BGIOSGA013884, BGIOSGA036016, BGIOSGA001200, BGIOSGA008337, BGIOSGA003763, BGIOSGA021169, BGIOSGA015769, BGIOSGA018076, BGIOSGA031489, BGIOSGA033977, BGIOSGA012693, BGIOSGA013733, BGIOSGA013558, BGIOSGA022237, BGIOSGA031739, BGIOSGA015989, BGIOSGA032439, BGIOSGA027665, BGIOSGA023572, BGIOSGA029607, BGIOSGA012933, BGIOSGA008593,
BGIOSGA033128, BGIOSGA021261, BGIOSGA023762, BGIOSGA032708, BGIOSGA001634, BGIOSGA027227, BGIOSGA007041, BGIOSGA015560, BGIOSGA025337, BGIOSGA033754, BGIOSGA024617, BGIOSGA018841, BGIOSGA032223, BGIOSGA036005, BGIOSGA001798, BGIOSGA029986, BGIOSGA026653, BGIOSGA019346, BGIOSGA037041, BGIOSGA028324, BGIOSGA029719, BGIOSGA035760, BGIOSGA022010, BGIOSGA020650, BGIOSGA006343,
BGIOSGA038540, BGIOSGA037028, BGIOSGA036724, BGIOSGA035275, BGIOSGA021439, BGIOSGA016794, BGIOSGA017972, BGIOSGA034801, BGIOSGA022726, BGIOSGA017758, BGIOSGA039485, BGIOSGA008762, BGIOSGA036652, BGIOSGA038747, BGIOSGA000306, BGIOSGA006491, BGIOSGA005221, BGIOSGA028697, BGIOSGA000618, BGIOSGA000268, BGIOSGA033392, BGIOSGA004727, BGIOSGA019860, BGIOSGA038612, BGIOSGA029551,
BGIOSGA019476, BGIOSGA002459, BGIOSGA023426, BGIOSGA013479, BGIOSGA034398, BGIOSGA029299, BGIOSGA036886, BGIOSGA035214, BGIOSGA001249, BGIOSGA002728, BGIOSGA010162, BGIOSGA007359, BGIOSGA027168, BGIOSGA033506, BGIOSGA013759, BGIOSGA010408, BGIOSGA009013, BGIOSGA012248, BGIOSGA014769, BGIOSGA023802, BGIOSGA014284, BGIOSGA034377, BGIOSGA003898, BGIOSGA033095, BGIOSGA030785,
BGIOSGA019319, BGIOSGA038168, BGIOSGA023048, BGIOSGA023671, BGIOSGA031815, BGIOSGA037681, BGIOSGA002713, BGIOSGA000100, BGIOSGA007367, BGIOSGA023948, BGIOSGA014793, BGIOSGA006492, BGIOSGA009079, BGIOSGA023857, BGIOSGA017132, BGIOSGA037066, BGIOSGA031566, BGIOSGA000366, BGIOSGA008222, BGIOSGA007015, BGIOSGA003740, BGIOSGA006175, BGIOSGA004184, BGIOSGA006236, BGIOSGA000084,
BGIOSGA015209, BGIOSGA006234, BGIOSGA014781, BGIOSGA018075, BGIOSGA021976, BGIOSGA014924, BGIOSGA035638, BGIOSGA035273, BGIOSGA026210, BGIOSGA012618, BGIOSGA040672, BGIOSGA040456, BGIOSGA021892, BGIOSGA030391, BGIOSGA031934, BGIOSGA037146, BGIOSGA027343, BGIOSGA030124, BGIOSGA022634, BGIOSGA037626, BGIOSGA020918, BGIOSGA035658, BGIOSGA029102, BGIOSGA030668, BGIOSGA005195,
BGIOSGA026010, BGIOSGA004345, BGIOSGA025538, BGIOSGA033985, BGIOSGA035413, BGIOSGA026895, BGIOSGA039527, BGIOSGA034709, BGIOSGA008002, BGIOSGA015501, BGIOSGA005235, BGIOSGA029188, BGIOSGA012643, BGIOSGA002649, BGIOSGA037542, BGIOSGA005068, BGIOSGA007944, BGIOSGA034579, BGIOSGA008726, BGIOSGA024783, BGIOSGA007608, BGIOSGA036529, BGIOSGA009239, BGIOSGA010556, BGIOSGA032251,
BGIOSGA002576, BGIOSGA006180, BGIOSGA030112, BGIOSGA033079, BGIOSGA003557, BGIOSGA025251, BGIOSGA005283, BGIOSGA010037, BGIOSGA018649, BGIOSGA035639, BGIOSGA002700, BGIOSGA032614, BGIOSGA035314, BGIOSGA031674, BGIOSGA022585, BGIOSGA021675, BGIOSGA009980, BGIOSGA030649, BGIOSGA014810, BGIOSGA036585, BGIOSGA025240, BGIOSGA014812, BGIOSGA020101, BGIOSGA033421, BGIOSGA002806,
BGIOSGA021793, BGIOSGA039695, BGIOSGA036072, BGIOSGA016828, BGIOSGA007079, BGIOSGA013170, BGIOSGA033395, BGIOSGA008487, BGIOSGA015122, BGIOSGA004938, BGIOSGA001532, BGIOSGA015494, BGIOSGA031478, BGIOSGA021789, BGIOSGA031602, BGIOSGA018174, BGIOSGA026556, BGIOSGA016229, BGIOSGA000973, BGIOSGA011989, BGIOSGA008732, BGIOSGA020698, BGIOSGA015727, BGIOSGA018506, BGIOSGA022740,
BGIOSGA006612, BGIOSGA012772, BGIOSGA001220, BGIOSGA026416, BGIOSGA033423, BGIOSGA028669, BGIOSGA015248, BGIOSGA030800, BGIOSGA001170, BGIOSGA035750, BGIOSGA021686, BGIOSGA034467, BGIOSGA037599, BGIOSGA024031, BGIOSGA005057, BGIOSGA029014, BGIOSGA033207, BGIOSGA004360, BGIOSGA033749, BGIOSGA010918, BGIOSGA023740, BGIOSGA033836, BGIOSGA030033, BGIOSGA016464, BGIOSGA018569,
BGIOSGA011211, BGIOSGA024811, BGIOSGA029428, BGIOSGA024008, BGIOSGA012841, BGIOSGA029195, BGIOSGA024327, BGIOSGA002725, BGIOSGA010926, BGIOSGA018900, BGIOSGA014799, BGIOSGA019777, BGIOSGA015265, BGIOSGA025727, BGIOSGA006511, BGIOSGA015510, BGIOSGA026084, BGIOSGA029048, BGIOSGA023510, BGIOSGA036535, BGIOSGA031781, BGIOSGA035763, BGIOSGA019490, BGIOSGA004780, BGIOSGA011436,
BGIOSGA019270, BGIOSGA007684, BGIOSGA013544, BGIOSGA008433, BGIOSGA033348, BGIOSGA035833, BGIOSGA017596, BGIOSGA033111, BGIOSGA025687, BGIOSGA035004, BGIOSGA036084, BGIOSGA032466, BGIOSGA036018, BGIOSGA034242, BGIOSGA001724, BGIOSGA031144, BGIOSGA026502, BGIOSGA025860, BGIOSGA038251, BGIOSGA028188, BGIOSGA017480, BGIOSGA021800, BGIOSGA011288, BGIOSGA009706, BGIOSGA018389,
BGIOSGA034387, BGIOSGA000333, BGIOSGA015804, BGIOSGA017666, BGIOSGA015890, BGIOSGA034936, BGIOSGA025514, BGIOSGA019036, BGIOSGA016093, BGIOSGA036400, BGIOSGA027738, BGIOSGA001629, BGIOSGA002509, BGIOSGA035839, BGIOSGA032506, BGIOSGA034263, BGIOSGA032767, BGIOSGA016699, BGIOSGA037750, BGIOSGA007749, BGIOSGA034463, BGIOSGA029999, BGIOSGA015757, BGIOSGA006157, BGIOSGA038152,
BGIOSGA025474, BGIOSGA021408, BGIOSGA034561, BGIOSGA027821, BGIOSGA009591, BGIOSGA020459, BGIOSGA035007, BGIOSGA008396, BGIOSGA003123, BGIOSGA014928, BGIOSGA033999, BGIOSGA009015, BGIOSGA036179, BGIOSGA020895, BGIOSGA016978, BGIOSGA027164, BGIOSGA014390, BGIOSGA013278, BGIOSGA020846, BGIOSGA000341, BGIOSGA023666, BGIOSGA021601, BGIOSGA015293, BGIOSGA017632, BGIOSGA036489,
BGIOSGA021172, BGIOSGA033476, BGIOSGA022333, BGIOSGA010982, BGIOSGA028591, BGIOSGA005185, BGIOSGA008835, BGIOSGA035084, BGIOSGA020643, BGIOSGA003090, BGIOSGA039463, BGIOSGA040621, BGIOSGA027286, BGIOSGA037636, BGIOSGA034725, BGIOSGA023433, BGIOSGA029021, BGIOSGA036147, BGIOSGA002812, BGIOSGA033669, BGIOSGA011112, BGIOSGA018945, BGIOSGA035322, BGIOSGA040460, BGIOSGA039876,
BGIOSGA027726, BGIOSGA026549, BGIOSGA019029, BGIOSGA023331, BGIOSGA015582, BGIOSGA008842, BGIOSGA023863, BGIOSGA021170, BGIOSGA038395, BGIOSGA000265, BGIOSGA036110, BGIOSGA017529, BGIOSGA035584, BGIOSGA008998, BGIOSGA007964, BGIOSGA018996, BGIOSGA034996, BGIOSGA007917, BGIOSGA018333, BGIOSGA032169, BGIOSGA030125, BGIOSGA027493, BGIOSGA031950, BGIOSGA023929, BGIOSGA036930,
BGIOSGA004148, BGIOSGA031519, BGIOSGA021794, BGIOSGA039121, BGIOSGA017913, BGIOSGA011654, BGIOSGA020259, BGIOSGA011207, BGIOSGA009420, BGIOSGA032852, BGIOSGA014431, BGIOSGA004767, BGIOSGA018807, BGIOSGA025719, BGIOSGA028301, BGIOSGA034760, BGIOSGA016241, BGIOSGA011790, BGIOSGA019616, BGIOSGA027470, BGIOSGA032277, BGIOSGA020223, BGIOSGA003408, BGIOSGA023043, BGIOSGA002246,
BGIOSGA024721, BGIOSGA013041, BGIOSGA034473, BGIOSGA011732, BGIOSGA034896, BGIOSGA027240, BGIOSGA022879, BGIOSGA007557, BGIOSGA002694, BGIOSGA000201, BGIOSGA032919, BGIOSGA022845, BGIOSGA019041, BGIOSGA030648, BGIOSGA012018, BGIOSGA036133, BGIOSGA013218, BGIOSGA002484, BGIOSGA010847, BGIOSGA002465, BGIOSGA018183, BGIOSGA014343, BGIOSGA018310, BGIOSGA040455, BGIOSGA007133,
BGIOSGA004851, BGIOSGA031513, BGIOSGA031968, BGIOSGA034221, BGIOSGA024387, BGIOSGA009380, BGIOSGA027317, BGIOSGA032345, BGIOSGA025295, BGIOSGA007609, BGIOSGA013702, BGIOSGA002014, BGIOSGA040514, BGIOSGA023393, BGIOSGA027333, BGIOSGA039309, BGIOSGA025966, BGIOSGA000460, BGIOSGA030780, BGIOSGA017133, BGIOSGA003848, BGIOSGA008798, BGIOSGA037122, BGIOSGA011155, BGIOSGA012660,
BGIOSGA027297, BGIOSGA000802, BGIOSGA007512, BGIOSGA028453, BGIOSGA009691, BGIOSGA010358, BGIOSGA010467, BGIOSGA002407, BGIOSGA027429, BGIOSGA031165, BGIOSGA006139, BGIOSGA001364, BGIOSGA037964, BGIOSGA024700, BGIOSGA009601, BGIOSGA001621, BGIOSGA017984, BGIOSGA037632, BGIOSGA019017, BGIOSGA036621, BGIOSGA023058, BGIOSGA036196, BGIOSGA007559, BGIOSGA031853, BGIOSGA007834,
BGIOSGA022682, BGIOSGA035432, BGIOSGA010493, BGIOSGA028070, BGIOSGA000198, BGIOSGA006416, BGIOSGA033382, BGIOSGA031771, BGIOSGA015495, BGIOSGA025114, BGIOSGA036486, BGIOSGA033774, BGIOSGA024937, BGIOSGA038293, BGIOSGA018584, BGIOSGA001464, BGIOSGA018948, BGIOSGA022865, BGIOSGA024044, BGIOSGA034084, BGIOSGA000601, BGIOSGA006103, BGIOSGA021685, BGIOSGA026969, BGIOSGA035673,
BGIOSGA007163, BGIOSGA016632, BGIOSGA037902, BGIOSGA016183, BGIOSGA033773, BGIOSGA019697, BGIOSGA017017, BGIOSGA030555, BGIOSGA024885, BGIOSGA019698, BGIOSGA007129, BGIOSGA002949, BGIOSGA038113, BGIOSGA027624, BGIOSGA004654, BGIOSGA035060, BGIOSGA020630, BGIOSGA030625, BGIOSGA019916, BGIOSGA013071, BGIOSGA017288, BGIOSGA031091, BGIOSGA026821, BGIOSGA020443, BGIOSGA022177,
BGIOSGA008418, BGIOSGA029033, BGIOSGA001978, BGIOSGA034822, BGIOSGA005024, BGIOSGA006302, BGIOSGA032397, BGIOSGA005512, BGIOSGA020225, BGIOSGA003913, BGIOSGA024138, BGIOSGA034178, BGIOSGA034802, BGIOSGA024719, BGIOSGA025874, BGIOSGA036598, BGIOSGA016153, BGIOSGA020452, BGIOSGA008999, BGIOSGA022071, BGIOSGA034931, BGIOSGA007365, BGIOSGA027536, BGIOSGA029759, BGIOSGA027585,
BGIOSGA033443, BGIOSGA019573, BGIOSGA035751, BGIOSGA018705, BGIOSGA024117, BGIOSGA023552, BGIOSGA000595, BGIOSGA024267, BGIOSGA000063, BGIOSGA019240, BGIOSGA025284, BGIOSGA035994, BGIOSGA026216, BGIOSGA003926, BGIOSGA028011, BGIOSGA021396, BGIOSGA002646, BGIOSGA035642, BGIOSGA037151, BGIOSGA026249, BGIOSGA027516, BGIOSGA027548, BGIOSGA005893, BGIOSGA021859, BGIOSGA006677,
BGIOSGA030127, BGIOSGA021857, BGIOSGA001635, BGIOSGA029064, BGIOSGA016678, BGIOSGA023391, BGIOSGA004653, BGIOSGA019459, BGIOSGA032651, BGIOSGA009326, BGIOSGA036184, BGIOSGA032227, BGIOSGA013532, BGIOSGA036224, BGIOSGA031590, BGIOSGA010027, BGIOSGA022181, BGIOSGA018151, BGIOSGA035888, BGIOSGA026874, BGIOSGA020637, BGIOSGA022728, BGIOSGA007415, BGIOSGA037680, BGIOSGA022418,
BGIOSGA010600, BGIOSGA027532, BGIOSGA018744, BGIOSGA003279, BGIOSGA023606, BGIOSGA031330, BGIOSGA032011, BGIOSGA019522, BGIOSGA037511, BGIOSGA013154, BGIOSGA015985, BGIOSGA002844, BGIOSGA006543, BGIOSGA011751, BGIOSGA006690, BGIOSGA025618, BGIOSGA007096, BGIOSGA009014, BGIOSGA008112, BGIOSGA039333, BGIOSGA007266, BGIOSGA040540, BGIOSGA030860, BGIOSGA018225, BGIOSGA009491,
BGIOSGA011470, BGIOSGA034244, BGIOSGA022253, BGIOSGA007734, BGIOSGA025665, BGIOSGA002670, BGIOSGA010279, BGIOSGA019354, BGIOSGA003253, BGIOSGA018832, BGIOSGA006260, BGIOSGA013060, BGIOSGA029291, BGIOSGA027660, BGIOSGA016300, BGIOSGA005155, BGIOSGA018995, BGIOSGA009948, BGIOSGA005825, BGIOSGA002091, BGIOSGA005525, BGIOSGA038109, BGIOSGA037469, BGIOSGA015308, BGIOSGA021845,
BGIOSGA027830, BGIOSGA024890, BGIOSGA003236

Regulon: BGIOSGA010657 targets
